Glycolysis / Gluconeogenesis - Acidianus hospitalis
KEGG pathway aho00010
Organism: Acidianus hospitalis (Prokaryotes > Archaea > Thermoproteota > Acidianus)
The steps and any description are KEGG's general ones. This genome's genes are matched to them by orthology.
Class: Metabolism > Carbohydrate metabolism

Glycolysis is the process of converting glucose into pyruvate and generating small amounts of ATP (energy) and NADH (reducing power). It is a central pathway that produces important precursor metabolites: six-carbon compounds of glucose-6P and fructose-6P and three-carbon compounds of glycerone-P, glyceraldehyde-3P, glycerate-3P, phosphoenolpyruvate, and pyruvate. Acetyl-CoA, another important precursor metabolite, is produced by oxidative decarboxylation of pyruvate. When the enzyme genes of this pathway are examined in completely sequenced genomes, the reaction steps of three-carbon compounds from glycerone-P to pyruvate form a conserved core module, which is found in almost all organisms and which sometimes contains operon structures in bacterial genomes. Gluconeogenesis is a synthesis pathway of glucose from noncarbohydrate precursors. It is essentially a reversal of glycolysis with minor variations of alternative paths.

Glycolysis, core module involving three-carbon compounds (module M00002, complete in this genome):
1. Glycerone phosphate <=> D-Glyceraldehyde 3-phosphate. D-Glyceraldehyde 3-phosphate <=> Glycerone phosphate (R01015, EC 5.3.1.1). Catalysed by triosephosphate isomerase (TIM): Ahos_0900.
2. D-Glyceraldehyde 3-phosphate <=> 3-Phospho-D-glyceroyl phosphate. D-Glyceraldehyde 3-phosphate + Orthophosphate + NAD+ <=> 3-Phospho-D-glyceroyl phosphate + NADH + H+ (R01061, EC 1.2.1.59). Catalysed by glyceraldehyde-3-phosphate dehydrogenase (NAD(P)+) (phosphorylating): Ahos_1308. Alternatively: D-Glyceraldehyde 3-phosphate + Orthophosphate + NADP+ <=> 3-Phospho-D-glyceroyl phosphate + NADPH + H+ (R01063, EC 1.2.1.59). Catalysed by glyceraldehyde-3-phosphate dehydrogenase (NAD(P)+) (phosphorylating): Ahos_1308.
3. 3-Phospho-D-glyceroyl phosphate <=> 3-Phospho-D-glycerate. ATP + 3-Phospho-D-glycerate <=> ADP + 3-Phospho-D-glyceroyl phosphate (R01512, EC 2.7.2.3). Catalysed by phosphoglycerate kinase: Ahos_1309.
4. 3-Phospho-D-glycerate <=> 2-Phospho-D-glycerate. 2-Phospho-D-glycerate <=> 3-Phospho-D-glycerate (R01518, EC 5.4.2.11, 5.4.2.12). Catalysed by 2,3-bisphosphoglycerate-dependent phosphoglycerate mutase: Ahos_2305; 2,3-bisphosphoglycerate-independent phosphoglycerate mutase: Ahos_0709.
5. 2-Phospho-D-glycerate <=> Phosphoenolpyruvate. 2-Phospho-D-glycerate <=> Phosphoenolpyruvate + H2O (R00658, EC 4.2.1.11). Catalysed by enolase 1/2/3: Ahos_1331.
6. Phosphoenolpyruvate => Pyruvate. ATP + Pyruvate <=> ADP + Phosphoenolpyruvate (R00200, EC 2.7.1.40). Catalysed by pyruvate kinase: Ahos_2264.

Glycolysis (Embden-Meyerhof pathway), glucose => pyruvate (module M00001, partly present):
1. alpha-D-Glucose => alpha-D-Glucose 6-phosphate. Reaction R01786 or R02189 or R09085. No gene is listed for this step.
2. alpha-D-Glucose 6-phosphate <=> D-Fructose 6-phosphate (R13199, EC 5.3.1.9). Catalysed by glucose/mannose-6-phosphate isomerase: Ahos_0490.
3. D-Fructose 6-phosphate => D-Fructose 1,6-bisphosphate. Reaction R00756 or R05805. No gene is listed for this step.
4. D-Fructose 1,6-bisphosphate <=> Glycerone phosphate + D-Glyceraldehyde 3-phosphate (R01068, EC 4.1.2.13). Catalysed by fructose 1,6-bisphosphate aldolase/phosphatase: Ahos_0791; fructose-bisphosphate aldolase, class I: Ahos_1076.
5. Glycerone phosphate <=> D-Glyceraldehyde 3-phosphate. Reaction R01015 (Ahos_0900), as in step 1 of module M00002.
6. D-Glyceraldehyde 3-phosphate <=> 3-Phospho-D-glyceroyl phosphate. Reaction R01061 (Ahos_1308), as in step 2 of module M00002. Alternatively: Reaction R01063 (Ahos_1308), as in step 2 of module M00002.
7. 3-Phospho-D-glyceroyl phosphate <=> 3-Phospho-D-glycerate. Reaction R01512 (Ahos_1309), as in step 3 of module M00002.
8. 3-Phospho-D-glycerate <=> 2-Phospho-D-glycerate. Reaction R01518 (Ahos_2305, Ahos_0709), as in step 4 of module M00002.
9. 2-Phospho-D-glycerate <=> Phosphoenolpyruvate. Reaction R00658 (Ahos_1331), as in step 5 of module M00002.
10. Phosphoenolpyruvate => Pyruvate. Reaction R00200 (Ahos_2264), as in step 6 of module M00002.

Further reactions:
- D-Fructose 1,6-bisphosphate => D-Fructose 6-phosphate. D-Fructose 1,6-bisphosphate + H2O <=> D-Fructose 6-phosphate + Orthophosphate (R00762, EC 3.1.3.11). Catalysed by fructose 1,6-bisphosphate aldolase/phosphatase: Ahos_0791.
- Pyruvate <=> Acetyl-CoA. 2 Reduced ferredoxin + Acetyl-CoA + CO2 + 2 H+ <=> 2 Oxidized ferredoxin + Pyruvate + CoA (R01196, EC 1.2.7.1, 1.2.7.11). Catalysed by pyruvate ferredoxin oxidoreductase alpha subunit: Ahos_1950; pyruvate ferredoxin oxidoreductase beta subunit: Ahos_1949; pyruvate ferredoxin oxidoreductase delta subunit: Ahos_1951; pyruvate ferredoxin oxidoreductase gamma subunit: Ahos_1952; 2-oxoglutarate/2-oxoacid ferredoxin oxidoreductase subunit alpha: Ahos_0090, Ahos_0300; 2-oxoglutarate/2-oxoacid ferredoxin oxidoreductase subunit beta: Ahos_0089, Ahos_0301.
- Enzyme N6-(dihydrolipoyl)lysine <=> Enzyme N6-(lipoyl)lysine. Enzyme N6-(dihydrolipoyl)lysine + NAD+ <=> Enzyme N6-(lipoyl)lysine + NADH + H+ (R07618, EC 1.8.1.4). Catalysed by dihydrolipoyl dehydrogenase: Ahos_0087, Ahos_1122, Ahos_0541, Ahos_1700.
- alpha-D-Glucose <=> beta-D-Glucose (R01602, EC 5.1.3.3). Catalysed by aldose 1-epimerase: Ahos_1886.
- alpha-D-Glucose 6-phosphate <=> beta-D-Glucose 6-phosphate (R02739, EC 5.3.1.9). Catalysed by glucose/mannose-6-phosphate isomerase: Ahos_0490.
- alpha-D-Glucose 6-phosphate <=> beta-D-Fructose 6-phosphate (R02740, EC 5.3.1.9). Catalysed by glucose/mannose-6-phosphate isomerase: Ahos_0490.
- Pyruvate <=> Phosphoenolpyruvate. ATP + Pyruvate + H2O <=> AMP + Phosphoenolpyruvate + Orthophosphate (R00199, EC 2.7.9.2). Catalysed by pyruvate, water dikinase: Ahos_1358.
- Acetyl-CoA => Acetate. ATP + Acetate + CoA <=> ADP + Acetyl-CoA + Orthophosphate (R00229, EC 6.2.1.13). Catalysed by acetate---CoA ligase (ADP-forming): Ahos_2063.
- Acetate => Acetyl-CoA. ATP + Acetate + CoA <=> AMP + Diphosphate + Acetyl-CoA (R00235, EC 6.2.1.1). Catalysed by acetyl-CoA synthetase: Ahos_1005.
- D-Glucose 1-phosphate <=> alpha-D-Glucose 6-phosphate (R00959, EC 5.4.2.2). Catalysed by phosphomannomutase / phosphoglucomutase: Ahos_0595.

Compounds on the reference map, across all species:
Pyruvate; Acetyl-CoA; D-Glucose; Acetate; Oxaloacetate; Thiamin diphosphate; Phosphoenolpyruvate; Acetaldehyde; D-Fructose 6-phosphate; D-Glucose 1-phosphate; Glycerone phosphate; D-Glyceraldehyde 3-phosphate; (S)-Lactate; 3-Phospho-D-glycerate; beta-D-Glucose; 3-Phospho-D-glyceroyl phosphate; alpha-D-Glucose; D-Fructose 1,6-bisphosphate; Ethanol; 2-Phospho-D-glycerate; alpha-D-Glucose 6-phosphate; 2,3-Bisphospho-D-glycerate; beta-D-Glucose 6-phosphate; Salicin; 2-(alpha-Hydroxyethyl)thiamine diphosphate; Arbutin; Arbutin 6-phosphate; Salicin 6-phosphate; Enzyme N6-(lipoyl)lysine; Enzyme N6-(dihydrolipoyl)lysine; [Dihydrolipoyllysine-residue acetyltransferase] S-acetyldihydrolipoyllysine

Modules complete in this genome:
- Glycolysis, core module involving three-carbon compounds (M00002)
- Pyruvate oxidation, pyruvate => acetyl-CoA (M00307)

Related pathways:
- Citrate cycle (TCA cycle); Pentose phosphate pathway; Starch and sucrose metabolism; Pyruvate metabolism; Propanoate metabolism; Carbon fixation by Calvin cycle
